Organism: Mus musculus
Source: Rat Genome Database disease ontology annotations
Evidence codes: ISO sequence orthology

Genes annotated directly (1):
- Arf1 (ARF GTPase 1): ISO from OMIM; ISO from ClinVar PMID:25741868

Disease: periventricular nodular heterotopia 8
A periventricular nodular heterotopia characterized by abnormal neuronal migration during brain development, resulting in delayed psychomotor development that has material basis in heterozygous mutation in the ARF1 gene on chromosome 1q42.
Identifier: DOID:0061245
Synonyms: ARF1-RELATED +A174:D174CONDITION; ARF1-RELATED DISORDER; PVNH8
Parent terms: is a periventricular nodular heterotopia; is a autosomal recessive disease
